Mild drought

Organism: Fragaria vesca
Source: Plant Reactome R-FVE-9928970

Inferred computationally, by protein orthology, from the curated rice pathway; names of forms and residue numbers follow that pathway's proteins.

Part of: Flowering under drought stress
Contains the pathways:
- Drought escape (DE) via ABA-dependent pathway
- Drought escape (DE) via ABA-independent pathway

Participating genes (sub-pathways included) (12): mrna02656.1-v1.0-hybrid, mrna04172.1-v1.0-hybrid, mrna09110.1-v1.0-hybrid, mrna14981.1-v1.0-hybrid, mrna16285.1-v1.0-hybrid, mrna21535.1-v1.0-hybrid, mrna22895.1-v1.0-hybrid, mrna26053.1-v1.0-hybrid, mrna26055.1-v1.0-hybrid, mrna27383.1-v1.0-hybrid, mrna27581.1-v1.0-hybrid, mrna28250.1-v1.0-hybrid